Pathway: Fatty acid biosynthesis - Burkholderia mayonis
KEGG pathway buu00061
Organism: Burkholderia mayonis (Prokaryotes > Bacteria > Betaproteobacteria > Burkholderia)
Derived from the reference map by orthology, which does not show that the pathway is active here.
Class: Metabolism > Lipid metabolism

## Fatty acid biosynthesis, elongation (module M00083, complete in this genome)
Step 1: Acetyl-[acyl-carrier protein] + Malonyl-[acyl-carrier protein] => Acetoacetyl-[acp]. Acetyl-[acyl-carrier protein] + Malonyl-[acyl-carrier protein] <=> Acetoacetyl-[acp] + CO2 + Acyl-carrier protein (R04355, EC 2.3.1.179). Catalysed by 3-oxoacyl-[acyl-carrier-protein] synthase II: WS70_05490.
Step 2: Acetoacetyl-[acp] <=> (3R)-3-Hydroxybutanoyl-[acyl-carrier protein]. (3R)-3-Hydroxybutanoyl-[acyl-carrier protein] + NADP+ <=> Acetoacetyl-[acp] + NADPH + H+ (R04533, EC 1.1.1.100). Catalysed by 3-oxoacyl-[acyl-carrier protein] reductase: fabG (WS70_05015), fabG (WS70_05480), WS70_11980, WS70_21720, WS70_23990.
Step 3: (3R)-3-Hydroxybutanoyl-[acyl-carrier protein] <=> But-2-enoyl-[acyl-carrier protein]. (3R)-3-Hydroxybutanoyl-[acyl-carrier protein] <=> But-2-enoyl-[acyl-carrier protein] + H2O (R04428, EC 4.2.1.59). Catalysed by 3-hydroxyacyl-[acyl-carrier-protein] dehydratase: fabZ (WS70_06925).
Step 4: But-2-enoyl-[acyl-carrier protein] <=> Butyryl-[acp]. Butyryl-[acp] + NAD+ <=> But-2-enoyl-[acyl-carrier protein] + NADH + H+ (R04429, EC 1.3.1.9). Catalysed by enoyl-[acyl-carrier protein] reductase I: WS70_06615, WS70_20935; enoyl-[acyl-carrier protein] reductase / trans-2-enoyl-CoA reductase (NAD+): WS70_10365. Alternatively: Butyryl-[acp] + NADP+ <=> But-2-enoyl-[acyl-carrier protein] + NADPH + H+ (R04430, EC 1.3.1.10). Catalysed by enoyl-[acyl-carrier protein] reductase I: WS70_06615, WS70_20935.
Step 5: Butyryl-[acp] + Malonyl-[acyl-carrier protein] => 3-Oxohexanoyl-[acp]. Butyryl-[acp] + Malonyl-[acyl-carrier protein] <=> 3-Oxohexanoyl-[acp] + CO2 + Acyl-carrier protein (R04952, EC 2.3.1.179). Catalysed by 3-oxoacyl-[acyl-carrier-protein] synthase II: WS70_05490.
Step 6: 3-Oxohexanoyl-[acp] <=> (3R)-3-Hydroxyhexanoyl-[acyl-carrier protein]. (3R)-3-Hydroxyhexanoyl-[acyl-carrier protein] + NADP+ <=> 3-Oxohexanoyl-[acp] + NADPH + H+ (R04953, EC 1.1.1.100). Catalysed by 3-oxoacyl-[acyl-carrier protein] reductase: fabG, WS70_11980, WS70_21720, WS70_23990.
Step 7: (3R)-3-Hydroxyhexanoyl-[acyl-carrier protein] <=> trans-Hex-2-enoyl-[acp]. (3R)-3-Hydroxyhexanoyl-[acyl-carrier protein] <=> trans-Hex-2-enoyl-[acp] + H2O (R04954, EC 4.2.1.59). Catalysed by 3-hydroxyacyl-[acyl-carrier-protein] dehydratase: fabZ.
Step 8: trans-Hex-2-enoyl-[acp] <=> Hexanoyl-[acp]. Hexanoyl-[acp] + NAD+ <=> trans-Hex-2-enoyl-[acp] + NADH + H+ (R04955, EC 1.3.1.9). Catalysed by enoyl-[acyl-carrier protein] reductase I: WS70_06615, WS70_20935; enoyl-[acyl-carrier protein] reductase / trans-2-enoyl-CoA reductase (NAD+): WS70_10365. Alternatively: Hexanoyl-[acp] + NADP+ <=> trans-Hex-2-enoyl-[acp] + NADPH + H+ (R04956, EC 1.3.1.10). Catalysed by enoyl-[acyl-carrier protein] reductase I: WS70_06615, WS70_20935.
Step 9: Hexanoyl-[acp] + Malonyl-[acyl-carrier protein] => 3-Oxooctanoyl-[acp]. Hexanoyl-[acp] + Malonyl-[acyl-carrier protein] <=> 3-Oxooctanoyl-[acp] + CO2 + Acyl-carrier protein (R04957, EC 2.3.1.179). Catalysed by 3-oxoacyl-[acyl-carrier-protein] synthase II: WS70_05490.
Step 10: 3-Oxooctanoyl-[acp] <=> (3R)-3-Hydroxyoctanoyl-[acyl-carrier protein]. (3R)-3-Hydroxyoctanoyl-[acyl-carrier protein] + NADP+ <=> 3-Oxooctanoyl-[acp] + NADPH + H+ (R04536, EC 1.1.1.100). Catalysed by 3-oxoacyl-[acyl-carrier protein] reductase: fabG, WS70_11980, WS70_21720, WS70_23990.
Step 11: (3R)-3-Hydroxyoctanoyl-[acyl-carrier protein] <=> trans-Oct-2-enoyl-[acp]. (3R)-3-Hydroxyoctanoyl-[acyl-carrier protein] <=> trans-Oct-2-enoyl-[acp] + H2O (R04537, EC 4.2.1.59). Catalysed by 3-hydroxyacyl-[acyl-carrier-protein] dehydratase: fabZ.
Step 12: trans-Oct-2-enoyl-[acp] <=> Octanoyl-[acp]. Octanoyl-[acp] + NAD+ <=> trans-Oct-2-enoyl-[acp] + NADH + H+ (R04958, EC 1.3.1.9). Catalysed by enoyl-[acyl-carrier protein] reductase I: WS70_06615, WS70_20935; enoyl-[acyl-carrier protein] reductase / trans-2-enoyl-CoA reductase (NAD+): WS70_10365. Alternatively: Octanoyl-[acp] + NADP+ <=> trans-Oct-2-enoyl-[acp] + NADPH + H+ (R04959, EC 1.3.1.10). Catalysed by enoyl-[acyl-carrier protein] reductase I: WS70_06615, WS70_20935.
Step 13: Octanoyl-[acp] + Malonyl-[acyl-carrier protein] => 3-Oxodecanoyl-[acp]. Octanoyl-[acp] + Malonyl-[acyl-carrier protein] <=> 3-Oxodecanoyl-[acp] + CO2 + Acyl-carrier protein (R04960, EC 2.3.1.179). Catalysed by 3-oxoacyl-[acyl-carrier-protein] synthase II: WS70_05490.
Step 14: 3-Oxodecanoyl-[acp] <=> (3R)-3-Hydroxydecanoyl-[acyl-carrier protein]. (3R)-3-Hydroxydecanoyl-[acyl-carrier protein] + NADP+ <=> 3-Oxodecanoyl-[acp] + NADPH (R04534, EC 1.1.1.100). Catalysed by 3-oxoacyl-[acyl-carrier protein] reductase: fabG, WS70_11980, WS70_21720, WS70_23990.
Step 15: (3R)-3-Hydroxydecanoyl-[acyl-carrier protein] <=> trans-Dec-2-enoyl-[acp]. (3R)-3-Hydroxydecanoyl-[acyl-carrier protein] <=> trans-Dec-2-enoyl-[acp] + H2O (R04535, EC 4.2.1.59). Catalysed by 3-hydroxyacyl-[acyl-carrier-protein] dehydratase: fabZ.
Step 16: trans-Dec-2-enoyl-[acp] <=> Decanoyl-[acp]. Decanoyl-[acp] + NAD+ <=> trans-Dec-2-enoyl-[acp] + NADH + H+ (R04961, EC 1.3.1.9). Catalysed by enoyl-[acyl-carrier protein] reductase I: WS70_06615, WS70_20935; enoyl-[acyl-carrier protein] reductase / trans-2-enoyl-CoA reductase (NAD+): WS70_10365. Alternatively: Decanoyl-[acp] + NADP+ <=> trans-Dec-2-enoyl-[acp] + NADPH + H+ (R04962, EC 1.3.1.10). Catalysed by enoyl-[acyl-carrier protein] reductase I: WS70_06615, WS70_20935.
Step 17: Decanoyl-[acp] + Malonyl-[acyl-carrier protein] => 3-Oxododecanoyl-[acp]. Decanoyl-[acp] + Malonyl-[acyl-carrier protein] <=> 3-Oxododecanoyl-[acp] + CO2 + Acyl-carrier protein (R04963, EC 2.3.1.179). Catalysed by 3-oxoacyl-[acyl-carrier-protein] synthase II: WS70_05490.
Step 18: 3-Oxododecanoyl-[acp] <=> (3R)-3-Hydroxydodecanoyl-[acyl-carrier protein]. (3R)-3-Hydroxydodecanoyl-[acyl-carrier protein] + NADP+ <=> 3-Oxododecanoyl-[acp] + NADPH + H+ (R04964, EC 1.1.1.100). Catalysed by 3-oxoacyl-[acyl-carrier protein] reductase: fabG, WS70_11980, WS70_21720, WS70_23990.
Step 19: (3R)-3-Hydroxydodecanoyl-[acyl-carrier protein] <=> trans-Dodec-2-enoyl-[acp]. (3R)-3-Hydroxydodecanoyl-[acyl-carrier protein] <=> trans-Dodec-2-enoyl-[acp] + H2O (R04965, EC 4.2.1.59). Catalysed by 3-hydroxyacyl-[acyl-carrier-protein] dehydratase: fabZ.
Step 20: trans-Dodec-2-enoyl-[acp] <=> Dodecanoyl-[acyl-carrier protein]. Dodecanoyl-[acyl-carrier protein] + NAD+ <=> trans-Dodec-2-enoyl-[acp] + NADH + H+ (R04724, EC 1.3.1.9). Catalysed by enoyl-[acyl-carrier protein] reductase I: WS70_06615, WS70_20935; enoyl-[acyl-carrier protein] reductase / trans-2-enoyl-CoA reductase (NAD+): WS70_10365. Alternatively: Dodecanoyl-[acyl-carrier protein] + NADP+ <=> trans-Dodec-2-enoyl-[acp] + NADPH + H+ (R04725, EC 1.3.1.10). Catalysed by enoyl-[acyl-carrier protein] reductase I: WS70_06615, WS70_20935.
Step 21: Dodecanoyl-[acyl-carrier protein] + Malonyl-[acyl-carrier protein] => 3-Oxotetradecanoyl-[acp]. Dodecanoyl-[acyl-carrier protein] + Malonyl-[acyl-carrier protein] <=> 3-Oxotetradecanoyl-[acp] + CO2 + Acyl-carrier protein (R04726, EC 2.3.1.179). Catalysed by 3-oxoacyl-[acyl-carrier-protein] synthase II: WS70_05490.
Step 22: 3-Oxotetradecanoyl-[acp] <=> (3R)-3-Hydroxytetradecanoyl-[acyl-carrier protein]. (3R)-3-Hydroxytetradecanoyl-[acyl-carrier protein] + NADP+ <=> 3-Oxotetradecanoyl-[acp] + NADPH + H+ (R04566, EC 1.1.1.100). Catalysed by 3-oxoacyl-[acyl-carrier protein] reductase: fabG, WS70_11980, WS70_21720, WS70_23990.
Step 23: (3R)-3-Hydroxytetradecanoyl-[acyl-carrier protein] <=> trans-Tetradec-2-enoyl-[acp]. (3R)-3-Hydroxytetradecanoyl-[acyl-carrier protein] <=> trans-Tetradec-2-enoyl-[acp] + H2O (R04568, EC 4.2.1.59). Catalysed by 3-hydroxyacyl-[acyl-carrier-protein] dehydratase: fabZ.
Step 24: trans-Tetradec-2-enoyl-[acp] <=> Tetradecanoyl-[acp]. Tetradecanoyl-[acp] + NAD+ <=> trans-Tetradec-2-enoyl-[acp] + NADH + H+ (R04966, EC 1.3.1.9). Catalysed by enoyl-[acyl-carrier protein] reductase I: WS70_06615, WS70_20935; enoyl-[acyl-carrier protein] reductase / trans-2-enoyl-CoA reductase (NAD+): WS70_10365. Alternatively: Tetradecanoyl-[acp] + NADP+ <=> trans-Tetradec-2-enoyl-[acp] + NADPH + H+ (R04967, EC 1.3.1.10). Catalysed by enoyl-[acyl-carrier protein] reductase I: WS70_06615, WS70_20935.
Step 25: Tetradecanoyl-[acp] + Malonyl-[acyl-carrier protein] => 3-Oxohexadecanoyl-[acp]. Tetradecanoyl-[acp] + Malonyl-[acyl-carrier protein] <=> 3-Oxohexadecanoyl-[acp] + CO2 + Acyl-carrier protein (R04968, EC 2.3.1.179). Catalysed by 3-oxoacyl-[acyl-carrier-protein] synthase II: WS70_05490.
Step 26: 3-Oxohexadecanoyl-[acp] <=> (3R)-3-Hydroxypalmitoyl-[acyl-carrier protein]. (3R)-3-Hydroxypalmitoyl-[acyl-carrier protein] + NADP+ <=> 3-Oxohexadecanoyl-[acp] + NADPH + H+ (R04543, EC 1.1.1.100). Catalysed by 3-oxoacyl-[acyl-carrier protein] reductase: fabG, WS70_11980, WS70_21720, WS70_23990.
Step 27: (3R)-3-Hydroxypalmitoyl-[acyl-carrier protein] <=> trans-Hexadec-2-enoyl-[acp]. (3R)-3-Hydroxypalmitoyl-[acyl-carrier protein] <=> trans-Hexadec-2-enoyl-[acp] + H2O (R04544, EC 4.2.1.59). Catalysed by 3-hydroxyacyl-[acyl-carrier-protein] dehydratase: fabZ.
Step 28: trans-Hexadec-2-enoyl-[acp] <=> Hexadecanoyl-[acp]. Hexadecanoyl-[acp] + NAD+ <=> trans-Hexadec-2-enoyl-[acp] + NADH + H+ (R04969, EC 1.3.1.9). Catalysed by enoyl-[acyl-carrier protein] reductase I: WS70_06615, WS70_20935; enoyl-[acyl-carrier protein] reductase / trans-2-enoyl-CoA reductase (NAD+): WS70_10365. Alternatively: Hexadecanoyl-[acp] + NADP+ <=> trans-Hexadec-2-enoyl-[acp] + NADPH + H+ (R04970, EC 1.3.1.10). Catalysed by enoyl-[acyl-carrier protein] reductase I: WS70_06615, WS70_20935.

## Fatty acid biosynthesis, initiation (module M00082, complete in this genome)
Step 1: Acetyl-CoA <=> Malonyl-CoA. ATP + Acetyl-CoA + HCO3- <=> ADP + Orthophosphate + Malonyl-CoA (R00742, EC 6.4.1.2). Catalysed by acetyl-CoA carboxylase, biotin carboxylase subunit: WS70_02855, WS70_08455, WS70_18375; acetyl-CoA carboxylase carboxyl transferase subunit alpha: WS70_06550, WS70_21030; acetyl-CoA carboxylase carboxyl transferase subunit beta: WS70_25905; acetyl-CoA carboxylase biotin carboxyl carrier protein: WS70_02860, WS70_18380.
Step 2: Malonyl-CoA => Malonyl-[acyl-carrier protein]. Malonyl-CoA + Acyl-carrier protein <=> CoA + Malonyl-[acyl-carrier protein] (R01626, EC 2.3.1.39). Catalysed by [acyl-carrier-protein] S-malonyltransferase: WS70_05475, WS70_11045.
Step 3: From the substrate of step 1: Acetyl-CoA => Acetyl-[acyl-carrier protein]. Reaction R01624. No gene is listed for this step.
Step 4: Acetyl-[acyl-carrier protein] + Malonyl-[acyl-carrier protein] => Acetoacetyl-[acp]. Reaction R04355 (WS70_05490), as in step 1 of module M00083.
- Alternative to steps 3-4: Acetyl-CoA + Malonyl-[acyl-carrier protein] => Acetoacetyl-[acp]. Acetyl-CoA + Malonyl-[acyl-carrier protein] <=> Acetoacetyl-[acp] + CoA + CO2 (R10707, EC 2.3.1.180). Catalysed by 3-oxoacyl-[acyl-carrier-protein] synthase III: WS70_05470.

## Further reactions
- Hexadecanoic acid => Palmitoyl-CoA. ATP + Hexadecanoic acid + CoA <=> AMP + Palmitoyl-CoA + Diphosphate (R01280, EC 6.2.1.3). Catalysed by long-chain-fatty-acid---CoA ligase: WS70_02540, WS70_04310, WS70_09650, WS70_27700.
- Acyl-[acyl-carrier protein] + Malonyl-[acyl-carrier protein] => 3-Oxoacyl-[acyl-carrier protein]. Acyl-[acyl-carrier protein] + Malonyl-[acyl-carrier protein] <=> 3-Oxoacyl-[acyl-carrier protein] + CO2 + Acyl-carrier protein (R02768, EC 2.3.1.179). Catalysed by 3-oxoacyl-[acyl-carrier-protein] synthase II: WS70_05490.
- 3-Oxoacyl-[acyl-carrier protein] <=> (3R)-3-Hydroxyacyl-[acyl-carrier protein]. (3R)-3-Hydroxyacyl-[acyl-carrier protein] + NADP+ <=> 3-Oxoacyl-[acyl-carrier protein] + NADPH + H+ (R02767, EC 1.1.1.100). Catalysed by 3-oxoacyl-[acyl-carrier protein] reductase: fabG, WS70_11980, WS70_21720, WS70_23990.
- (3R)-3-Hydroxyacyl-[acyl-carrier protein] <=> trans-2,3-Dehydroacyl-[acyl-carrier protein]. (3R)-3-Hydroxyacyl-[acyl-carrier protein] <=> trans-2,3-Dehydroacyl-[acyl-carrier protein] + H2O (R10208, EC 4.2.1.59). Catalysed by 3-hydroxyacyl-[acyl-carrier-protein] dehydratase: fabZ.
- trans-2,3-Dehydroacyl-[acyl-carrier protein] <=> Acyl-[acyl-carrier protein]. Acyl-[acyl-carrier protein] + NAD+ <=> trans-2,3-Dehydroacyl-[acyl-carrier protein] + NADH + H+ (R01403, EC 1.3.1.9). Catalysed by enoyl-[acyl-carrier protein] reductase I: WS70_06615, WS70_20935; enoyl-[acyl-carrier protein] reductase / trans-2-enoyl-CoA reductase (NAD+): WS70_10365.
- trans-2,3-Dehydroacyl-[acyl-carrier protein] <=> Acyl-[acyl-carrier protein]. Acyl-[acyl-carrier protein] + NADP+ <=> trans-2,3-Dehydroacyl-[acyl-carrier protein] + NADPH + H+ (R01404, EC 1.3.1.10). Catalysed by enoyl-[acyl-carrier protein] reductase I: WS70_06615, WS70_20935.
- Hexadecanoyl-[acp] + Malonyl-[acyl-carrier protein] => 3-Oxostearoyl-[acp]. Hexadecanoyl-[acp] + Malonyl-[acyl-carrier protein] <=> 3-Oxostearoyl-[acp] + Acyl-carrier protein + CO2 (R07762, EC 2.3.1.179). Catalysed by 3-oxoacyl-[acyl-carrier-protein] synthase II: WS70_05490.
- 3-Oxostearoyl-[acp] <=> (3R)-3-Hydroxyoctadecanoyl-[acyl-carrier protein]. 3-Oxostearoyl-[acp] + NADPH + H+ <=> (3R)-3-Hydroxyoctadecanoyl-[acyl-carrier protein] + NADP+ (R07763, EC 1.1.1.100). Catalysed by 3-oxoacyl-[acyl-carrier protein] reductase: fabG, WS70_11980, WS70_21720, WS70_23990.
- (3R)-3-Hydroxyoctadecanoyl-[acyl-carrier protein] <=> (2E)-Octadecenoyl-[acp]. (3R)-3-Hydroxyoctadecanoyl-[acyl-carrier protein] <=> (2E)-Octadecenoyl-[acp] + H2O (R07764, EC 2.3.1.-, 4.2.1.-). Catalysed by 3-hydroxyacyl-[acyl-carrier-protein] dehydratase: fabZ.
- (2E)-Octadecenoyl-[acp] <=> Octadecanoyl-[acyl-carrier protein]. (2E)-Octadecenoyl-[acp] + NADH + H+ <=> Octadecanoyl-[acyl-carrier protein] + NAD+ (R07765, EC 1.3.1.9). Catalysed by enoyl-[acyl-carrier protein] reductase I: WS70_06615, WS70_20935.
- Long-chain fatty acid => Long-chain acyl-CoA. ATP + Long-chain fatty acid + CoA <=> AMP + Diphosphate + Long-chain acyl-CoA (R00390, EC 6.2.1.3). Catalysed by long-chain-fatty-acid---CoA ligase: WS70_02540, WS70_04310, WS70_09650, WS70_27700.

## Other genes on the map
- WS70_05485: acyl carrier protein [K02078]

## Modules complete in this genome
- beta-Oxidation, acyl-CoA synthesis (M00086)
- Fatty acid biosynthesis, initiation (M00082)
- Fatty acid biosynthesis, elongation (M00083)
